Organism: Mannheimia varigena USDA-ARS-USMARC-1296. Proteins placed by automatic annotation (unreviewed entries).

Sub-pathway: CTP from cytidine
Step 1 of 3: uridine/cytidine kinase (EC 2.7.1.48). Genes: udk (X808_13330, W0QDB6)
  cytidine + ATP = CMP + ADP + H(+) [RHEA:24674]
  uridine + ATP = UMP + ADP + H(+) [RHEA:16825]

Pathway: CTP biosynthesis via salvage pathway (pyrimidine metabolism) in Mannheimia varigena USDA-ARS-USMARC-1296.
